Organism: Algoriphagus halophilus. Proteins placed by automatic annotation (unreviewed entries).

Sub-pathway: 3-deoxy-D-manno-octulosonate from D-ribulose 5-phosphate
Step 2 of 3: 3-deoxy-8-phosphooctulonate synthase (EC 2.5.1.55). Genes: kdsA (SAMN05444394_0574, A0A1N6DAA7)
  D-arabinose 5-phosphate + phosphoenolpyruvate + H2O = 3-deoxy-alpha-D-manno-2-octulosonate-8-phosphate + phosphate [RHEA:14053]

Pathway: 3-deoxy-D-manno-octulosonate biosynthesis (carbohydrate biosynthesis) in Algoriphagus halophilus.
